A KEGG organism pathway
Organism: Erwinia persicina (Prokaryotes > Bacteria > Enterobacteria > Erwinia)
The steps and any description are KEGG's general ones. This genome's genes are matched to them by orthology.

Reaction sequence 1:
1) Chorismate <=> Isochorismate (R01717, EC 5.4.4.2). Catalysed by isochorismate synthase: CI789_21100; menaquinone-specific isochorismate synthase: CI789_03380.
2) Isochorismate => 2-Succinyl-5-enolpyruvyl-6-hydroxy-3-cyclohexene-1-carboxylate. Isochorismate + 2-Oxoglutarate <=> 2-Succinyl-5-enolpyruvyl-6-hydroxy-3-cyclohexene-1-carboxylate + CO2 (R08165, EC 2.2.1.9). Catalysed by 2-succinyl-5-enolpyruvyl-6-hydroxy-3-cyclohexene-1-carboxylate synthase: CI789_03385.
3) 2-Succinyl-5-enolpyruvyl-6-hydroxy-3-cyclohexene-1-carboxylate => (1R,6R)-6-Hydroxy-2-succinylcyclohexa-2,4-diene-1-carboxylate. 2-Succinyl-5-enolpyruvyl-6-hydroxy-3-cyclohexene-1-carboxylate <=> (1R,6R)-6-Hydroxy-2-succinylcyclohexa-2,4-diene-1-carboxylate + Pyruvate (R08166, EC 4.2.99.20). Catalysed by 2-succinyl-6-hydroxy-2,4-cyclohexadiene-1-carboxylate synthase: CI789_03390.
4) (1R,6R)-6-Hydroxy-2-succinylcyclohexa-2,4-diene-1-carboxylate => 2-Succinylbenzoate. 2-Succinylbenzoate + H2O <=> (1R,6R)-6-Hydroxy-2-succinylcyclohexa-2,4-diene-1-carboxylate (R04031, EC 4.2.1.113). Catalysed by o-succinylbenzoate synthase: CI789_03400.
5) 2-Succinylbenzoate => 2-Succinylbenzoyl-CoA. ATP + 2-Succinylbenzoate + CoA <=> AMP + Diphosphate + 2-Succinylbenzoyl-CoA (R04030, EC 6.2.1.26). Catalysed by o-succinylbenzoate---CoA ligase: CI789_03405.
6) 2-Succinylbenzoyl-CoA <=> 1,4-Dihydroxy-2-naphthoyl-CoA. 2-Succinylbenzoyl-CoA <=> 1,4-Dihydroxy-2-naphthoyl-CoA + H2O (R07263, EC 4.1.3.36). Catalysed by naphthoate synthase: CI789_03395.
7) 1,4-Dihydroxy-2-naphthoyl-CoA => 1,4-Dihydroxy-2-naphthoate. 1,4-Dihydroxy-2-naphthoyl-CoA + H2O <=> 1,4-Dihydroxy-2-naphthoate + CoA (R07262, EC 3.1.2.28). Catalysed by 1,4-dihydroxy-2-naphthoyl-CoA hydrolase: CI789_21080, CI789_09025.
8) 1,4-Dihydroxy-2-naphthoate + all-trans-Polyprenyl diphosphate => Demethylmenaquinol. all-trans-Polyprenyl diphosphate + 1,4-Dihydroxy-2-naphthoate <=> Demethylmenaquinol + Diphosphate + CO2 (R10757, EC 2.5.1.74). Catalysed by 1,4-dihydroxy-2-naphthoate polyprenyltransferase: CI789_18005.
9) Demethylmenaquinol => Menaquinol. Demethylmenaquinol + S-Adenosyl-L-methionine <=> Menaquinol + S-Adenosyl-L-homocysteine (R09736, EC 2.1.1.163). Catalysed by demethylmenaquinone methyltransferase / 2-methoxy-6-polyprenyl-1,4-benzoquinol methylase: CI789_17520.

Reaction sequence 2:
1) Chorismate <=> 4-Hydroxybenzoate. 4-Hydroxybenzoate + Pyruvate <=> Chorismate (R01302, EC 4.1.3.40). Catalysed by chorismate lyase: CI789_17135.
2) 4-Hydroxybenzoate + all-trans-Polyprenyl diphosphate => 4-Hydroxy-3-polyprenylbenzoate. all-trans-Polyprenyl diphosphate + 4-Hydroxybenzoate <=> 4-Hydroxy-3-polyprenylbenzoate + Diphosphate (R05000, EC 2.5.1.39). Catalysed by 4-hydroxybenzoate polyprenyltransferase: CI789_17130.
3) 4-Hydroxy-3-polyprenylbenzoate => 2-Polyprenylphenol. 2-Polyprenylphenol + CO2 <=> 4-Hydroxy-3-polyprenylbenzoate (R04985, EC 4.1.1.98). Catalysed by 4-hydroxy-3-polyprenylbenzoate decarboxylase: CI789_17480; flavin prenyltransferase: CI789_03210.
4) 2-Polyprenylphenol => 2-Polyprenyl-6-hydroxyphenol. 2-Polyprenylphenol + NADPH + H+ + Oxygen <=> 2-Polyprenyl-6-hydroxyphenol + NADP+ + H2O (R08768, EC 1.14.13.240). Catalysed by 2-polyprenylphenol 6-hydroxylase: CI789_00125.
5) 2-Polyprenyl-6-hydroxyphenol => 2-Polyprenyl-6-methoxyphenol. 2-Polyprenyl-6-hydroxyphenol + S-Adenosyl-L-methionine <=> 2-Polyprenyl-6-methoxyphenol + S-Adenosyl-L-homocysteine (R08769, EC 2.1.1.222). Catalysed by 2-polyprenyl-6-hydroxyphenyl methylase / 3-demethylubiquinone-9 3-methyltransferase: CI789_03430.
6) 2-Polyprenyl-6-methoxyphenol => 2-Methoxy-6-all-trans-polyprenyl-1,4-benzoquinol. 2-Polyprenyl-6-methoxyphenol + Oxygen <=> 2-Methoxy-6-all-trans-polyprenyl-1,4-benzoquinol + H2O (R12658, EC 1.14.13.-). Catalysed by 2-octaprenyl-6-methoxyphenol hydroxylase: CI789_00120.
7) 2-Methoxy-6-all-trans-polyprenyl-1,4-benzoquinol => 5-Methoxy-2-methyl-3-(all-trans-polyprenyl)benzene-1,4-diol. S-Adenosyl-L-methionine + 2-Methoxy-6-all-trans-polyprenyl-1,4-benzoquinol <=> S-Adenosyl-L-homocysteine + 5-Methoxy-2-methyl-3-(all-trans-polyprenyl)benzene-1,4-diol (R09737, EC 2.1.1.201). Catalysed by demethylmenaquinone methyltransferase / 2-methoxy-6-polyprenyl-1,4-benzoquinol methylase: CI789_17520.
8) 5-Methoxy-2-methyl-3-(all-trans-polyprenyl)benzene-1,4-diol => 3-Demethylubiquinol. 5-Methoxy-2-methyl-3-(all-trans-polyprenyl)benzene-1,4-diol + Reduced acceptor + Oxygen <=> 3-Demethylubiquinol + Acceptor + H2O (R12067, EC 1.14.99.60). Catalysed by 3-demethoxyubiquinol 3-hydroxylase: ubiF (CI789_12545).
9) 3-Demethylubiquinol => Ubiquinol. S-Adenosyl-L-methionine + 3-Demethylubiquinol <=> S-Adenosyl-L-homocysteine + Ubiquinol (R12657, EC 2.1.1.64). Catalysed by 2-polyprenyl-6-hydroxyphenyl methylase / 3-demethylubiquinone-9 3-methyltransferase: CI789_03430.

Further reactions:
  Phylloquinone => Phylloquinol. Phylloquinone + NADH + H+ <=> Phylloquinol + NAD+ (R03816, EC 1.6.5.2). Catalysed by NAD(P)H dehydrogenase (quinone): CI789_17665; NAD(P)H dehydrogenase (quinone): wrbA (CI789_03820); NAD(P)H dehydrogenase (quinone): CI789_05975.
  Links 2-Polyprenyl-3-methyl-6-methoxy-1,4-benzoquinone and 2-Polyprenyl-3-methyl-5-hydroxy-6-methoxy-1,4-benzoquinone. 2-Polyprenyl-3-methyl-6-methoxy-1,4-benzoquinone + Reduced acceptor + Oxygen <=> 2-Polyprenyl-3-methyl-5-hydroxy-6-methoxy-1,4-benzoquinone + Acceptor + H2O (R08775, EC 1.14.13.-). Catalysed by 3-demethoxyubiquinol 3-hydroxylase: ubiF.
  Menaquinone => Menaquinol. Menaquinone + H+ + NADH <=> Menaquinol + NAD+ (R02964, EC 1.6.5.2). Catalysed by NAD(P)H dehydrogenase (quinone): CI789_17665; NAD(P)H dehydrogenase (quinone): wrbA; NAD(P)H dehydrogenase (quinone): CI789_05975.
  2-Polyprenyl-6-methoxyphenol + Oxygen <=> 2-Polyprenyl-6-methoxy-1,4-benzoquinone + H2O (R08773, EC 1.14.13.-). Catalysed by 2-octaprenyl-6-methoxyphenol hydroxylase: CI789_00120.
  2-Polyprenyl-6-methoxy-1,4-benzoquinone + S-Adenosyl-L-methionine <=> 2-Polyprenyl-3-methyl-6-methoxy-1,4-benzoquinone + S-Adenosyl-L-homocysteine (R08774). Catalysed by demethylmenaquinone methyltransferase / 2-methoxy-6-polyprenyl-1,4-benzoquinol methylase: CI789_17520.

Compounds on the reference map, across all species:
L-Tyrosine; 4-Hydroxybenzoate; p-Coumaroyl-CoA; Chorismate; Geranyl diphosphate; Geranylgeranyl diphosphate; Ubiquinol; trans-Cinnamate; Homogentisate; 4-Coumarate; Menaquinone; Isochorismate; 3-(4-Hydroxyphenyl)pyruvate; Phylloquinone; alpha-Tocopherol; gamma-Tocopherol; 2-Succinylbenzoate; 4-Hydroxybenzoyl-CoA; 2-Succinylbenzoyl-CoA; Phylloquinol; 1,4-Dihydroxy-2-naphthoate; (R)-3-(4-Hydroxyphenyl)lactate; 4-(beta-D-Glucosyloxy)benzoate; all-trans-Nonaprenyl diphosphate; Phytyl diphosphate; 2-Polyprenylphenol; (1R,6R)-6-Hydroxy-2-succinylcyclohexa-2,4-diene-1-carboxylate; Menaquinol; all-trans-Polyprenyl diphosphate; 4-Hydroxy-3-polyprenylbenzoate; Vitamin K1 epoxide; Spirodilactone; Geranylhydroquinone; 2-Phytyl-1,4-naphthoquinone; delta-Tocopherol; beta-Tocopherol; alpha-Tocotrienol; beta-Tocotrienol; gamma-Tocotrienol; delta-Tocotrienol; 1,4-Dihydroxy-2-naphthoyl-CoA; 2-Methyl-6-phytylquinol; 2,3-Dimethyl-5-phytylquinol; 2-Succinyl-5-enolpyruvyl-6-hydroxy-3-cyclohexene-1-carboxylate; Plastoquinol-9; Futalosine; Dehypoxanthine futalosine; Cyclic dehypoxanthine futalosine; 1,4-Dihydroxy-6-naphthoate; Shikonin; 2-Polyprenyl-6-hydroxyphenol; 2-Polyprenyl-6-methoxyphenol; 3,4-Dihydroxy-5-polyprenylbenzoate; 3-Methoxy-4-hydroxy-5-polyprenylbenzoate; 2-Methyl-6-solanyl-1,4-benzoquinol; Geranyl-hydroxybenzoate; 3''-Hydroxy-geranylhydroquinone; Deoxyshikonin; Dihydroechinofuran; Dihydroshikonofuran; Demethylmenaquinol; 2-Methoxy-6-all-trans-polyprenyl-1,4-benzoquinol; 5-Methoxy-2-methyl-3-(all-trans-polyprenyl)benzene-1,4-diol; 2,3-Epoxymenaquinone; 6-Geranylgeranyl-2-methylbenzene-1,4-diol; 6-Geranylgeranyl-2,3-dimethylbenzene-1,4-diol; 3-[(1-Carboxyvinyl)oxy]benzoate; 6-Amino-6-deoxyfutalosine; Demethylphylloquinol; 3-Demethylubiquinol; 2-Carboxy-1,4-naphthoquinone

This pathway is Ubiquinone and other terpenoid-quinone biosynthesis - Erwinia persicina.
KEGG pathway epe00130
Class: Metabolism > Metabolism of cofactors and vitamins

Ubiquinone (UQ), also called coenzyme Q, and plastoquinone (PQ) are electron carriers in oxidative phosphorylation and photosynthesis, respectively. The quinoid nucleus of ubiquinone is derived from the shikimate pathway; 4-hydroxybenzoate is directly formed from chorismate in bacteria, while it can be formed from either chorismate or tyrosine in yeast. The following biosynthesis of terpenoid moiety involves reactions of prenylation, decarboxylation, and three hydroxylations alternating with three methylations. The order of these reactions are somewhat different between bacteria and yeast. Phylloquinone (vitamin K1), menaquinone (vitamin K2), and tocopherol (vitamin E) are fat-soluble vitamins. Phylloquinone is a compound present in all photosynthetic plants serving as a cofactor for photosystem I-mediated electron transport. Menaquinone is an obligatory component of the electron-transfer pathway in bacteria.

Modules complete in this genome:
  Menaquinone biosynthesis, chorismate (+ polyprenyl-PP) => menaquinol (M00116)
  Ubiquinone biosynthesis, prokaryotes, chorismate (+ polyprenyl-PP) => ubiquinol (M00117)
  Ubiquinone biosynthesis, O2-independent, prokaryotes, chorismate (+ polyprenyl-PP) => ubiquinol (M00989)

Related pathways:
  Oxidative phosphorylation; Phenylalanine, tyrosine and tryptophan biosynthesis; Terpenoid backbone biosynthesis
